Xylene degradation - Candidatus Nitrosomarinus catalinensis
KEGG pathway nct00622
Organism: Candidatus Nitrosomarinus catalinensis (Prokaryotes > Archaea > Nitrososphaerota > Nitrosomarinus)
Projected from a reference pathway through KEGG orthologs, so not all of it need apply to this organism.
Class: Metabolism > Xenobiotics biodegradation and metabolism

Reactions
  2-Hydroxy-5-methyl-cis,cis-muconate <=> 2-Oxo-5-methyl-cis-muconate (R05389, EC 5.3.2.6). Catalysed by 4-oxalocrotonate tautomerase: NMSP_1581.
